Organism: Longimycelium tulufanense. Proteins placed by automatic annotation (unreviewed entries).

Sub-pathway: L-serine from 3-phospho-D-glycerate
Step 1 of 3: phosphoglycerate dehydrogenase (EC 1.1.1.95); 2-oxoglutarate reductase (EC 1.1.1.399). Genes: serA (GCM10012275_04600, A0A8J3C9Y0)
  (2R)-3-phosphoglycerate + NAD(+) = 3-phosphooxypyruvate + NADH + H(+) [RHEA:12641]
  (R)-2-hydroxyglutarate + NAD(+) = 2-oxoglutarate + NADH + H(+) [RHEA:49612]
Step 2 of 3: phosphoserine transaminase (EC 2.6.1.52). Genes: serC (GCM10012275_51990, A0A8J3CK56)
  O-phospho-L-serine + 2-oxoglutarate = 3-phosphooxypyruvate + L-glutamate [RHEA:14329]
  4-(phosphooxy)-L-threonine + 2-oxoglutarate = (R)-3-hydroxy-2-oxo-4-phosphooxybutanoate + L-glutamate [RHEA:16573]
Step 3 of 3: phosphoserine phosphatase (EC 3.1.3.3). Genes: serB (GCM10012275_10240, A0A8J3C6N9)
  O-phospho-D-serine + H2O = D-serine + phosphate [RHEA:24873]
  O-phospho-L-serine + H2O = L-serine + phosphate [RHEA:21208]

Pathway: L-serine biosynthesis (amino-acid biosynthesis) in Longimycelium tulufanense.
